Organism: Sorghum bicolor
Source: MapMan bin assignment (PLAZA 5.0)

Genes assigned to this bin (1):
- LOC8059592 (uncharacterized LOC8059592)

MapMan bin: Multi-process regulation > Programmed Cell Death (PCD) system > LSD-interacting PCD regulatory protein (GILP)
Identifier: 27.2.2
Parent bin: Multi-process regulation > Programmed Cell Death (PCD) system
